One subsystem of EMBL GEMs Hamadaea tsunoensis DSM 44101, a genome-scale metabolic model of Hamadaea tsunoensis DSM 44101: 16 reactions and 17 genes.
The model file names no subsystems; reactions are grouped by the subsystem or pathway that their identifiers have in BiGG, VMH, KEGG or MetaCyc, so a group may be only a fragment of its pathway.

1. Allantoate amidinohydrolase  reversible, EC 3.5.3.4
   Allantoate + H2O <=> (-)-Ureidoglycolate + Urea  (cytosol)
   Genes: WP_051366915.1

2. Phosphoribosylpyrophosphate synthetase, EC 2.7.6.1
   ATP + Alpha-D-Ribose 5-phosphate <=> AMP + H+ + 5-Phospho-alpha-D-ribose 1-diphosphate  (cytosol)
   Genes: WP_027342581.1 or WP_027342790.1

3. ATP phosphoribosyltransferase, EC 2.4.2.17
   ATP + 5-Phospho-alpha-D-ribose 1-diphosphate => Diphosphate + 1-(5-Phosphoribosyl)-ATP  (cytosol)
   Genes: WP_027343358.1

4. Phosphoribosyl-ATP pyrophosphatase, EC 3.6.1.31
   H2O + 1-(5-Phosphoribosyl)-ATP => H+ + Diphosphate + 1-(5-Phosphoribosyl)-AMP  (cytosol)
   Genes: WP_027343359.1

5. Phosphoribosyl-AMP cyclohydrolase, EC 3.5.4.19
   H2O + 1-(5-Phosphoribosyl)-AMP => 1-(5-Phosphoribosyl)-5-[(5-phosphoribosylamino)methylideneamino]imidazole-4-carboxamide  (cytosol)
   Genes: WP_084557753.1

6. 1-(5-phosphoribosyl)-5-[(5-phosphoribosylamino)methylideneamino)imidazole-4-carboxamide isomerase, EC 5.3.1.16
   1-(5-Phosphoribosyl)-5-[(5-phosphoribosylamino)methylideneamino]imidazole-4-carboxamide <=> 5-[(5-phospho-1-deoxyribulos-1-ylamino)methylideneamino]-1-(5-phosphoribosyl)imidazole-4-carboxamide  (cytosol)
   Genes: WP_027346227.1

7. Imidazole-glycerol-3-phosphate synthase, EC 4.1.3.-
   L-Glutamine + 5-[(5-phospho-1-deoxyribulos-1-ylamino)methylideneamino]-1-(5-phosphoribosyl)imidazole-4-carboxamide => 5-Amino-1-(5-Phospho-D-ribosyl)imidazole-4-carboxamide + D-erythro-1-(Imidazol-4-yl)glycerol 3-phosphate + L-Glutamate + H+  (cytosol)
   Genes: WP_027345338.1

8. Imidazoleglycerol-phosphate dehydratase, EC 4.2.1.19
   D-erythro-1-(Imidazol-4-yl)glycerol 3-phosphate => H2O + 3-(Imidazol-4-yl)-2-oxopropyl phosphate  (cytosol)
   Genes: WP_027346234.1

9. Histidinol-phosphate transaminase, EC 2.6.1.9
   L-Glutamate + 3-(Imidazol-4-yl)-2-oxopropyl phosphate => 2-Oxoglutarate + L-Histidinol phosphate  (cytosol)
   Genes: WP_027346224.1 or WP_027346561.1 or WP_084557330.1

10. Histidinol-phosphatase, EC 3.1.3.15
   H2O + L-Histidinol phosphate => L-Histidinol + Phosphate  (cytosol)

11. Histidinol dehydrogenase, EC 1.1.1.23
   H2O + L-Histidinol + 2 NAD+ => 3 H+ + L-Histidine + 2 NADH  (cytosol)
   Genes: WP_027346223.1

12. Histidase r, EC 4.3.1.3
   L-Histidine => Ammonium + Urocanate  (cytosol)
   Genes: WP_027343982.1

13. Urocanase, EC 4.2.1.49
   H2O + Urocanate => 4-Imidazolone-5-propanoate  (cytosol)
   Genes: WP_027343979.1

14. Imidazolonepropionase, EC 3.5.2.7
   H2O + 4-Imidazolone-5-propanoate => H+ + N-Formimidoyl-L-glutamate  (cytosol)
   Genes: WP_027343981.1

15. FORGLUIH, EC 3.5.3.13
   2 H+ + H2O + N-Formimidoyl-L-glutamate => Ammonia + N-Formyl-L-glutamate  (cytosol)
   Genes: WP_034592367.1

16. N-Formyl-L-glutamate amidohydrolase, EC 3.5.1.68
   H2O + N-Formyl-L-glutamate => Formate + L-Glutamate + 2 H+  (cytosol)

Genes: WP_051366915.1, WP_027343358.1, WP_034592367.1, WP_027343982.1, WP_027346223.1, WP_027346224.1, WP_027346561.1, WP_084557330.1, WP_027345338.1, WP_027346234.1, WP_027343981.1, WP_084557753.1, WP_027343359.1, WP_027346227.1, WP_027342581.1, WP_027342790.1, WP_027343979.1

Subsystem: Histidine metabolism